Gluconeogenesis in Agromyces luteolus

Class: Carbohydrate biosynthesis. Proteins placed by automatic annotation (unreviewed entries).

Member: phosphoenolpyruvate carboxykinase (GTP) (EC 4.1.1.32). Genes: pckG (GLX25_02500, A0A7C9HG35)
  oxaloacetate + GTP = phosphoenolpyruvate + GDP + CO2 [RHEA:10388]
Member: fructose-bisphosphatase (EC 3.1.3.11). Genes: glpX (GLX25_17170, A0A7C9LV23), GLX25_17175 (A0A7C9M0B1)
  beta-D-fructose 1,6-bisphosphate + H2O = beta-D-fructose 6-phosphate + phosphate [RHEA:11064]
Member: pyruvate, water dikinase (EC 2.7.9.2). Genes: ppsA (GLX25_13595, A0A7C9HS66)
  pyruvate + ATP + H2O = phosphoenolpyruvate + AMP + phosphate + 2 H(+) [RHEA:11364]
Member: glucose-6-phosphate isomerase (EC 5.3.1.9). Genes: pgi (GLX25_06665, A0A7C9LVH8)
  alpha-D-glucose 6-phosphate = beta-D-fructose 6-phosphate [RHEA:11816]
Member: triose-phosphate isomerase (EC 5.3.1.1). Genes: tpiA (GLX25_14465, A0A7C9MJ26)
  D-glyceraldehyde 3-phosphate = dihydroxyacetone phosphate [RHEA:18585]
Member: pyruvate carboxylase (EC 6.4.1.1). Genes: GLX25_06150 (A0A7C9LVD3)
  hydrogencarbonate + pyruvate + ATP = oxaloacetate + ADP + phosphate + H(+) [RHEA:20844]
